A KEGG organism pathway
Organism: Mycoplasmopsis citelli (Prokaryotes > Bacteria > Mycoplasmatota > Mycoplasmopsis)
Genes are placed on KEGG's reference pathway by orthology. The organism may not use every step.
Only part of this genome's gene assignments is listed here.

Reactions
5-Amino-6-(5'-phospho-D-ribitylamino)uracil => 5-Amino-6-(1-D-ribitylamino)uracil. 5-Amino-6-(5'-phospho-D-ribitylamino)uracil + H2O <=> 5-Amino-6-(1-D-ribitylamino)uracil + Orthophosphate (R07280, EC 3.1.3.104). Catalysed by 5-amino-6-(5-phospho-D-ribitylamino)uracil phosphatase: ywpJ_3 (NCTC10181_00604).
Riboflavin => FMN. ATP + Riboflavin <=> ADP + FMN (R00549, EC 2.7.1.26). Catalysed by riboflavin kinase / FMN adenylyltransferase: ribF (NCTC10181_00877).
FMN => FAD. ATP + FMN <=> Diphosphate + FAD (R00161, EC 2.7.7.2). Catalysed by riboflavin kinase / FMN adenylyltransferase: ribF.

Name of this pathway: Riboflavin metabolism - Mycoplasmopsis citelli
KEGG pathway mcit00740
Class: Metabolism > Metabolism of cofactors and vitamins
